Nhlrc1
Organism: Rattus norvegicus (translated from human by orthology)
Evidence: text mining, prediction, high-throughput screens or automatic expansion of pathway diagrams; not curated as such by hand
Identifier: Q6IMG5
Protein name: E3 ubiquitin-protein ligase NHLRC1

Text-mined or predicted regulation:
- Transcription factors without a cited paper, each regulates transcription of Nhlrc1: A0A8I5ZMQ8 [ENCODE-proximal, PAZAR, DoRothEA confidence D]; A6IHU9, Egr1, Fos, Foxa1, Foxp1, Gata3, Hnf4a, Mitf, Runx1, Tfap2c [PAZAR, DoRothEA confidence D]; Pax5, Rad21 [ENCODE-proximal]; Sox10 [ReMap, DoRothEA confidence D]; Tp53 [ARACNe-GTEx, PAZAR, DoRothEA confidence D]